Proteasome - Sciurus carolinensis (gray squirrel)
KEGG pathway ncar03050
Organism: Sciurus carolinensis (gray squirrel) (Eukaryotes > Animals > Mammals > Rodents)
Projected from a reference pathway through KEGG orthologs, so not all of it need apply to this organism.
Class: Genetic Information Processing > Folding, sorting and degradation

The proteasome is a protein-destroying apparatus involved in many essential cellular functions, such as regulation of cell cycle, cell differentiation, signal transduction pathways, antigen processing for appropriate immune responses, stress signaling, inflammatory responses, and apoptosis. It is capable of degrading a variety of cellular proteins in a rapid and timely fashion and most substrate proteins are modified by ubiquitin before their degradation by the proteasome. The proteasome is a large protein complex consisting of a proteolytic core called the 20S particle and ancillary factors that regulate its activity in various ways. The most common form is the 26S proteasome containing one 20S core particle and two 19S regulatory particles that enable the proteasome to degrade ubiquitinated proteins by an ATP-dependent mechanism. Another form is the immunoproteasome containing two 11S regulatory particles, PA28 alpha and PA28 beta, which are induced by interferon gamma under the conditions of intensified immune response. Other regulatory particles include PA28 gamma and PA200. Although PA28 gamma also belongs to a family of activators of the 20S proteasome, it is localized within the nucleus and forms a homoheptamer. PA28 gamma has been implicated in the regulation of cell cycle progression and apoptosis. PA200 has been identified as a large nuclear protein that stimulates proteasomal hydrolysis of peptides.

## Genes
Psmd13 (124958474): 26S proteasome regulatory subunit N9 [K03039]
Psmb4 (124959256): proteasome subunit beta type-4 [K02736; EC 3.4.25.1]
124960430: 26S proteasome regulatory subunit N5 [K03035]
Psma1 (124960605): proteasome subunit alpha type-1 [K02725; EC 3.4.25.1]
Psmb2 (124962291): proteasome subunit beta type-2 [K02734; EC 3.4.25.1]
Psme4 (124962997): proteasome activator subunit 4 [K06699]
Psmb7 (124964184): proteasome subunit beta type-7 [K02739; EC 3.4.25.1]
Psma5 (124964531): proteasome subunit alpha type-5 isoform X1 [K02729; EC 3.4.25.1]
124964751: 26S proteasome regulatory subunit N12 [K03031]
Psma8 (124965646): proteasome subunit alpha type-7-like [K02731; EC 3.4.25.1]
Psmc4 (124966865): 26S proteasome regulatory subunit T3 [K03063]
Psmd8 (124966972): 26S proteasome regulatory subunit N12 [K03031]
Psmb10 (124967380): proteasome subunit beta type-10 isoform X1 [K02733; EC 3.4.25.1]
Psmd7 (124967565): 26S proteasome regulatory subunit N8 [K03038]
Psmd6 (124968854): 26S proteasome regulatory subunit N7 [K03037]
Psma6 (124971341): proteasome subunit alpha type-6 [K02730; EC 3.4.25.1]
124973164: 26S proteasome regulatory subunit N10 [K03029]
124973604: 26S proteasome regulatory subunit N13 [K06691]
Psmb11 (124973827): proteasome subunit beta type-11-like [K11598; EC 3.4.25.1]
124975004: 26S proteasome regulatory subunit N10 [K03029]
124975937: 26S proteasome regulatory subunit T1 [K03061]
Psma7 (124976222): proteasome subunit alpha type-7 isoform X1 [K02731; EC 3.4.25.1]
Psme2 (124976671): proteasome activator subunit 2 (PA28 beta) [K06697]
Adrm1 (124976847): 26S proteasome regulatory subunit N13 [K06691]
Psme1 (124976873): proteasome activator subunit 1 (PA28 alpha) [K06696]
Psma3 (124977179): proteasome subunit alpha type-3 [K02727; EC 3.4.25.1]
Psmf1 (124977493): proteasome inhibitor PI31 subunit [K06700]
Psmc1 (124977836): 26S proteasome regulatory subunit T2 [K03062]
Psmc6 (124977927): 26S proteasome regulatory subunit T4 [K03064]
Psma4 (124978206): proteasome subunit alpha type-4 [K02728; EC 3.4.25.1]
Psmb5 (124978282): proteasome subunit beta type-5 [K02737; EC 3.4.25.1]
Psme3 (124979182): proteasome activator complex subunit 3 isoform X1 [K06698]
Psmd1 (124979673): 26S proteasome regulatory subunit N2 [K03032]
Psmc5 (124979791): 26S proteasome regulatory subunit T6 [K03066]
Psmd12 (124980492): 26S proteasome regulatory subunit N5 [K03035]
Psmd14 (124980521): 26S proteasome non-ATPase regulatory subunit 14 [K03030]
Psmb6 (124980525): proteasome subunit beta type-6 [K02738; EC 3.4.25.1]
Psmd3 (124980991): 26S proteasome regulatory subunit N3 [K03033]
Psmb3 (124981343): proteasome subunit beta type-3 [K02735; EC 3.4.25.1]
Psmd11 (124981390): 26S proteasome regulatory subunit N6 [K03036]
Psmd4 (124982161): 26S proteasome regulatory subunit N10 [K03029]
Ifng (124983352): interferon gamma [K04687]
Sem1 (124983588): 26S proteasome complex subunit SEM1 [K10881]
Pomp (124984860): proteasome maturation protein [K11599]
124986531: proteasome activator complex subunit 3-like [K06698]
124986978: LOW QUALITY PROTEIN: proteasome subunit alpha type-3-like [K02727; EC 3.4.25.1]
Psmb8 (124988937): proteasome subunit beta type-8 [K02740; EC 3.4.25.1]
124988985: proteasome subunit alpha type-7-like [K02731; EC 3.4.25.1]
Psmb9 (124988991): proteasome subunit beta type-9 [K02741; EC 3.4.25.1]
Psmb1 (124989624): proteasome subunit beta type-1 [K02732; EC 3.4.25.1]
124991378: LOW QUALITY PROTEIN: proteasome subunit beta type-2-like [K02734; EC 3.4.25.1]
Psma2 (124991689): proteasome subunit alpha type-2 [K02726; EC 3.4.25.1]
Psmc2 (124991795): 26S proteasome regulatory subunit T1 [K03061]
Psmd9 (124991897): 26S proteasome regulatory subunit N4 [K06693]
Psmd2 (124992732): 26S proteasome regulatory subunit N1 [K03028]
124994866: 26S proteasome regulatory subunit T5 [K03065]
Psmc3 (124995331): 26S proteasome regulatory subunit T5 [K03065]

## Related pathways
Ubiquitin mediated proteolysis
